# Vitamin digestion and absorption - Esox lucius (northern pike)
KEGG pathway els04977
Organism: Esox lucius (northern pike) (Eukaryotes > Animals > Fishes > other Teleostei)
The steps and any description are KEGG's general ones. This genome's genes are matched to them by orthology.
Class: Organismal Systems > Digestive system

[Interactions and regulation (reference wiring, genes placed by orthology)]
* cubn binds amn.
* Cyanocobalamin/Methylcobalamin/Cobamide coenzyme binds cubn.
* Cyanocobalamin/Methylcobalamin/Cobamide coenzyme binds mmachc.
* tcn2 binds Cyanocobalamin/Methylcobalamin/Cobamide coenzyme.
* Retinol binds rbp2/105021141 [RBP2].

[Genes]
* si:dkey-30k22.5 (105022864): lecithin retinol acyltransferase-like isoform X2 [K00678; EC 2.3.1.135]
* btd (105012460): biotinidase [K01435; EC 3.5.1.12]
* abcc1 (105008982): multidrug resistance-associated protein 1 [K05665; EC 7.6.2.3]
* 105008983: multidrug resistance-associated protein 1 isoform X2 [K05665; EC 7.6.2.3]
* abcc6a (105012221): multidrug resistance-associated protein 1 [K05665; EC 7.6.2.3]
* abcd4 (105018047): ATP-binding cassette sub-family D member 4 [K05678; EC 7.6.2.8]
* apoa1b (105011129): apolipoprotein A-I [K08757]
* apoa1a (105026005): apolipoprotein A-I [K08757]
* 105015232: scavenger receptor class B member 1-like isoform X1 [K13885]
* scarb1 (105015233): scavenger receptor class B member 1-like isoform X1 [K13885]
* slc5a6b (105015407): sodium-dependent multivitamin transporter-like [K14386]
* slc5a6a (105017771): sodium-dependent multivitamin transporter [K14386]
* apoba (105008465): apolipoprotein B-100 isoform X1 [K14462]
* slc19a1 (105019760): folate transporter 1 [K14609]
* slc19a2 (105005825): thiamine transporter 1 [K14610]
* 105011871: thiamine transporter 2 [K14610]
* slc19a3b (105026899): thiamine transporter 2 [K14610]
* slc19a3a (105026900): thiamine transporter 2 [K14610]
* slc23a1 (105011300): solute carrier family 23 member 1 [K14611]
* slc23a4 (105018124): solute carrier family 23 member 1 [K14611]
* si:dkey-106n21.1 (105018303): solute carrier family 23 member 2 isoform X1 [K14611]
* slc46a1 (105007880): proton-coupled folate transporter [K14613]
* zgc:174356 (105015469): proton-coupled folate transporter [K14613]
* cubn (105027115): cubilin [K14616]
* lmbrd1 (105008922): LMBR1 domain-containing protein 1 [K14617]
* mmachc (105011679): cyanocobalamin reductase (cyanide-eliminating) / alkylcobalamin dealkylase [K14618; EC 1.16.1.6, 2.5.1.151]
* tcn2 (105027005): transcobalamin-2 [K14619]
* slc52a3-2a (105009576): riboflavin transporter 2 [K14620]
* slc52a3-1 (105022327): solute carrier family 52, riboflavin transporter, member 3 [K14620]
* 105028213: riboflavin transporter 2 [K14620]
* 105015879: phospholipase B1, membrane-associated isoform X1 [K14621; EC 3.1.1.4, 3.1.1.5]
* plb1 (105024807): phospholipase B1, membrane-associated isoform X1 [K14621; EC 3.1.1.4, 3.1.1.5]
* rbp2 (105018343): retinol binding protein 2 [K14622]
* 105021141: retinol binding protein 2 [K14622]
* amn (105031284): protein amnionless [K18259]
